MapMan bin: RNA processing > organelle machinery > pre-mRNA splicing > mitochondrial RNA splicing > group-II intron splicing > splicing factor (MISF26)
Species: Zea mays
Database: MapMan bin assignment (PLAZA 5.0)
Identifier: 16.11.4.2.1.10
Parent bin: RNA processing > organelle machinery > pre-mRNA splicing > mitochondrial RNA splicing > group-II intron splicing

Genes assigned to this bin (2):
- LOC100383260 (Pentatricopeptide repeat-containing protein mitochondrial)
- LOC103649696 (pentatricopeptide repeat-containing protein At1g66345, mitochondrial)
